One subsystem of Path2Models BMID000000141346, a genome-scale metabolic model of Oryza sativa subsp. japonica: 14 reactions and 24 genes.
The model assigns no subsystems; reactions are grouped by the KEGG pathway of their KEGG reaction, so a group may be only a fragment of its pathway. Arrows are two-way because the pipeline did not curate directions.

reaction | equation | compartment | EC | gene rule | PMID
(S)-3-Hydroxybutanoyl-CoA hydro-lyase | H2O + crotonoyl-CoA(4-) ⇌ (S)-3-hydroxybutanoyl-CoA(4-) | intracellular | 4.2.1.-, 4.2.1.116, 4.2.1.17, 4.2.1.55 | LOC4326503 or LOC4328997 | -
(S)-3-Hydroxybutanoyl-CoA:NAD+ oxidoreductase | H(+) + NADH(2-) + acetoacetyl-CoA(4-) ⇌ (S)-3-hydroxybutanoyl-CoA(4-) + NAD(+) | intracellular | 1.1.1.157, 1.1.1.211, 1.1.1.35 | LOC4326503 or LOC4328997 or LOC4325632 | -
2-oxoadipate dehydrogenase complex | CoA + 2-oxoadipate(2-) + NAD(+) ⇌ NADH(2-) + CO(2) + glutaryl-CoA(5-) | intracellular | 1.2.1.52, 1.2.4.2, 1.8.1.4, 2.3.1.61 | LOC4335673 or LOC4344403 | -
indole-3-pyruvate monooxygenase | H(+) + 3-(indol-3-yl)pyruvate + dioxygen + NADPH ⇌ CO(2) + H2O + indole-3-acetate + NADP(+) | intracellular | 1.14.13.-, 1.14.13.168 | LOC4334994 or LOC4343079 or LOC4351695 | -
indole-3-acetaldehyde:oxygen oxidoreductase | H2O + dioxygen + indole-3-acetaldehyde ⇌ H(+) + hydrogen peroxide + indole-3-acetate | intracellular | 1.2.3.7 | LOC4334382 or LOC4348072 | -
Indole-3-acetaldehyde:NAD+ oxidoreductase | H2O + indole-3-acetaldehyde + NAD(+) ⇌ 2 H(+) + NADH(2-) + indole-3-acetate | intracellular | 1.2.1.3 | LOC4330146 or LOC4330149 or LOC4330612 or LOC4336538 or LOC4340725 or LOC4347172 or LOC4349966 | -
3-Indoleacetonitrile aminohydrolase | H(+) + indole-3-acetonitrile + 2 H2O ⇌ H(+) + NH4(+) + indole-3-acetate | intracellular | 3.5.5.1 | LOC4330076 | -
L-Tryptophan:oxygen oxidoreductase (deaminating) | H2O + dioxygen + L-tryptophan zwitterion ⇌ NH4(+) + hydrogen peroxide + 3-(indol-3-yl)pyruvate | intracellular | 1.4.3.2 | LOC4337930 | -
RXN-10139.c | pyruvate + L-tryptophan zwitterion ⇌ 3-(indol-3-yl)pyruvate + L-alanine zwitterion | intracellular | 2.6.1.-, 2.6.1.99 | LOC4337930 | -
L-Tryptophan:2-oxoglutarate aminotransferase | 2-oxoglutarate + L-tryptophan zwitterion ⇌ 3-(indol-3-yl)pyruvate + L-glutamate | intracellular | 2.6.1.27 | LOC4337930 | -
5-Hydroxyindoleacetaldehyde:NAD+ oxidoreductase | 2 H(+) + NADH(2-) + (5-hydroxyindol-3-yl)acetate ⇌ (5-hydroxyindol-3-yl)acetaldehyde + H2O + NAD(+) | intracellular | 1.2.1.3 | LOC4330146 or LOC4330149 or LOC4330612 or LOC4336538 or LOC4340725 or LOC4347172 or LOC4349966 | -
5-hydroxyindoleacetaldehyde:oxygen oxidoreductase | H(+) + (5-hydroxyindol-3-yl)acetate + hydrogen peroxide ⇌ (5-hydroxyindol-3-yl)acetaldehyde + H2O + dioxygen | intracellular | 1.2.3.1 | LOC4330146 or LOC4330149 or LOC4330612 or LOC4336538 or LOC4340725 or LOC4347172 or LOC4349966 | -
R02670 | 2 H(+) + 2 hydrogen peroxide + 2 superoxide + Cinnavalininate ⇌ 2 3-hydroxyanthranilate + 4 dioxygen | intracellular | 1.11.1.21, 1.11.1.6 | LOC4328073 or LOC4331509 or LOC4342124 | -
Acetyl-CoA:acetyl-CoA C-acetyltransferase | CoA + acetoacetyl-CoA(4-) ⇌ 2 acetyl-CoA(4-) | intracellular | 2.3.1.16, 2.3.1.9 | LOC4326136 or LOC4346520 | -

Subsystem: Tryptophan metabolism